Organism: Solanum tuberosum
Source: MapMan bin assignment (Mercator4 v7, UniTato)

Genes assigned to this bin (2):
- Soltu.DM.07G015650
- Soltu.DM.05G024580

MapMan bin: 14 > 3 > 4 > 3 > 1 > 2
Identifier: 14.3.4.3.1.2
Parent bin: RNA biosynthesis > RNA polymerase II-dependent transcription > transcription co-activation > SAGA histone acetyltransferase complex > HAT histone acetyltransferase module
